One subsystem of phaeogem Fistulifera solaris, a genome-scale metabolic model of Fistulifera solaris: 4 reactions and 8 genes.

1. lanosterol O-acyltransferase
   oleoyl-CoA + lanosterol -> lanosteryl oleate + CoA  (cytosol)
   Genes: FisN_23Lh193 and FisN_23Hh193

2. lanosterol esterase
   lanosteryl oleate + H2O -> lanosterol + oleate + H+  (cytosol)
   Genes: (FisN_11Lh341 and FisN_11Hh341) or (FisN_26Lh016 and FisN_26Hh016) or (FisN_21Hh198 and FisN_21Lh198)

3. ergosterol O-acyltransferase
   oleoyl-CoA + ergosterol -> ergosteryl oleate + CoA  (cytosol)
   Genes: FisN_23Lh193 and FisN_23Hh193

4. ergosterol esterase
   ergosteryl oleate + H2O -> ergosterol + oleate + H+  (cytosol)
   Genes: (FisN_11Lh341 and FisN_11Hh341) or (FisN_26Lh016 and FisN_26Hh016) or (FisN_21Hh198 and FisN_21Lh198)

Genes: FisN_23Lh193, FisN_23Hh193, FisN_11Lh341, FisN_11Hh341, FisN_26Lh016, FisN_26Hh016, FisN_21Hh198, FisN_21Lh198

Subsystem: sterol:steryl ester interconversion (yeast)